Organism: Aquilegia oxysepala
Source: MapMan bin assignment (PLAZA 5.0)

Genes assigned to this bin (3):
- Aqoxy3G00799
- Aqoxy3G00711
- Aqoxy3G02611

MapMan bin: Protein biosynthesis > aminoacyl-tRNA synthetase activities > serine-tRNA ligase
Identifier: 17.2.18
Parent bin: Protein biosynthesis > aminoacyl-tRNA synthetase activities
